D-alanine biosynthesis in Hoeflea marina

Class: Amino-acid biosynthesis. Proteins placed by automatic annotation (unreviewed entries).

Sub-pathway: D-alanine from L-alanine
Step 1 of 1: alanine racemase (EC 5.1.1.1). Genes: DFR52_10417 (A0A317PH04)
  L-alanine = D-alanine [RHEA:20249]
